D-Amino acid metabolism - Acidovorax facilis
KEGG pathway afac00470
Organism: Acidovorax facilis (Prokaryotes > Bacteria > Betaproteobacteria > Acidovorax)
The steps and any description are KEGG's general ones. This genome's genes are matched to them by orthology.
Only part of this genome's gene assignments is listed here.
Class: Metabolism > Metabolism of other amino acids

Reactions:
  cis-4-Hydroxy-D-proline => 1-Pyrroline-4-hydroxy-2-carboxylate. cis-4-Hydroxy-D-proline + Acceptor <=> 1-Pyrroline-4-hydroxy-2-carboxylate + Reduced acceptor (R11428, EC 1.5.99.-). Catalysed by D-hydroxyproline dehydrogenase subunit alpha: ACN9MJ_11675.
  1-Pyrroline-4-hydroxy-2-carboxylate => 2,5-Dioxopentanoate. 1-Pyrroline-4-hydroxy-2-carboxylate + H2O <=> 2,5-Dioxopentanoate + Ammonia (R02280, EC 3.5.4.22). Catalysed by 1-pyrroline-4-hydroxy-2-carboxylate deaminase: ACN9MJ_11695.
  L-Alanine <=> D-Alanine (R00401, EC 5.1.1.1). Catalysed by alanine racemase: alr (ACN9MJ_01605).
  D-Glutamate => UDP-N-acetylmuramoyl-L-alanyl-D-glutamate. ATP + UDP-N-acetylmuramoyl-L-alanine + D-Glutamate <=> ADP + Orthophosphate + UDP-N-acetylmuramoyl-L-alanyl-D-glutamate (R02783, EC 6.3.2.9). Catalysed by UDP-N-acetylmuramoylalanine--D-glutamate ligase: murD (ACN9MJ_04495).
  L-Glutamate <=> D-Glutamate (R00260, EC 5.1.1.3). Catalysed by glutamate racemase: murI (ACN9MJ_09325).
  LL-2,6-Diaminoheptanedioate <=> meso-2,6-Diaminoheptanedioate (R02735, EC 5.1.1.7). Catalysed by diaminopimelate epimerase: dapF (ACN9MJ_04405).
